Proline biosynthesis in Erwinia amylovora ATCC 49946

Genome GCF_000027205.1 (Gammaproteobacteria); 4 of 4 orthologous groups present.

- ProB, Glutamate 5-kinase (COG0263; EC 2.7.2.11): EAM_RS04425 (WP_004156119.1, 367 aa)
  L-glutamate + ATP = L-glutamyl 5-phosphate + ADP
- ProA, Gamma-glutamyl phosphate reductase (COG0014; EC 1.2.1.41): EAM_RS04430 (WP_004156121.1, 417 aa)
  L-glutamate 5-semialdehyde + phosphate + NADP(+) = L-glutamyl 5-phosphate + NADPH + H(+)
- ProC, Pyrroline-5-carboxylate reductase (COG0345; EC 1.5.1.2): EAM_RS04550 (WP_004156171.1, 270 aa)
  (1) L-proline + NAD(+) = (S)-1-pyrroline-5-carboxylate + NADH + 2 H(+). (2) L-proline + NADP(+) = (S)-1-pyrroline-5-carboxylate + NADPH + 2 H(+)
- OCDMu, Ornithine cyclodeaminase (COG2423; EC 4.3.1.12): EAM_RS10300 (WP_004158245.1, 333 aa), EAM_RS16315 (WP_004160916.1, 379 aa)
  L-ornithine = L-proline + NH4(+)
